Sphingolipid metabolism - Neisseria canis
KEGG pathway nci00600
Organism: Neisseria canis (Prokaryotes > Bacteria > Betaproteobacteria > Neisseria)
The steps and any description are KEGG's general ones. This genome's genes are matched to them by orthology.
Class: Metabolism > Lipid metabolism

[Reactions]
- Sulfatide => Galactosylceramide. Sulfatide + H2O <=> Galactosylceramide + Sulfate (R04856, EC 3.1.6.1). Catalysed by arylsulfatase: atsA (NCTC10296_00764).
- Gangliotriaosylceramide-II3 sulfate => Lactosylceramide sulfate. Gangliotriaosylceramide-II3 sulfate + H2O <=> Lactosylceramide sulfate + N-Acetyl-D-galactosamine (R12963, EC 3.2.1.52). Catalysed by hexosaminidase: exo_I (NCTC10296_00388), strH (NCTC10296_01649).
- Globoside => alpha-D-Galactosyl-(1->4)-beta-D-galactosyl-(1->4)-beta-D-glucosyl-(1<->1)-ceramide. alpha-D-Galactosyl-(1->4)-beta-D-galactosyl-(1->4)-beta-D-glucosyl-(1<->1)-ceramide + N-Acetyl-D-galactosamine <=> Globoside + H2O (R04184, EC 3.2.1.52). Catalysed by hexosaminidase: exo_I, strH.
- N-Acetyl-D-galactosaminyl-(N-acetylneuraminyl)-D-galactosyl-D-glucosylceramide => GM3. N-Acetyl-D-galactosaminyl-(N-acetylneuraminyl)-D-galactosyl-D-glucosylceramide + H2O <=> GM3 + N-Acetyl-D-galactosamine (R04586, EC 3.2.1.52). Catalysed by hexosaminidase: exo_I, strH.
- GA2 => Lactosylceramide. GA2 + H2O <=> Lactosylceramide + N-Acetyl-D-galactosamine (R03492, EC 3.2.1.52). Catalysed by hexosaminidase: exo_I, strH.
